# sulfite oxidase deficiency pathway

Organism: Ictidomys tridecemlineatus
Source: Rat Genome Database Pathway Ontology annotations
Evidence codes: ISO sequence orthology

An autosomal recessive inherited condition resulting from alteration in sulfur metabolism. It exhibits severe neurological symptoms in the neonatal period and is possibly fatal.

Genes annotated directly: ISO from SMPDB (5):
- Sult2b1 (sulfotransferase family 2B member 1)
- Suox (sulfite oxidase)
- Bpnt1 (3'(2'), 5'-bisphosphate nucleotidase 1)
- Papss2 (3'-phosphoadenosine 5'-phosphosulfate synthase 2)
- Chst11 (carbohydrate sulfotransferase 11)

Identifier: PW:0001647
Synonyms: isolated sulfite oxidase deficiency pathway; sulfocysteinuria pathway
Parent terms: is a inborn error of amino acid metabolism pathway
